TRNA-queuosine biosynthesis in Lentilactobacillus farraginis DSM 18382 = JCM 14108

Class: tRNA modification. Proteins placed by automatic annotation (unreviewed entries).

Member: tRNA-guanosine(34) preQ1 transglycosylase (EC 2.4.2.29). Genes: tgt (FD41_GL002237, A0A0R1VWV1)
  7-aminomethyl-7-carbaguanine + guanosine(34) in tRNA = 7-aminomethyl-7-carbaguanosine(34) in tRNA + guanine [RHEA:24104]
Member: S-adenosylmethionine:tRNA ribosyltransferase-isomerase (EC 2.4.99.17). Genes: queA (FD41_GL002238, X0P909)
  7-aminomethyl-7-carbaguanosine(34) in tRNA + S-adenosyl-L-methionine = epoxyqueuosine(34) in tRNA + adenine + L-methionine + 2 H(+) [RHEA:32155]
